A KEGG organism pathway
Organism: Stieleria maiorica (Prokaryotes > Bacteria > Planctomycetota > Stieleria)
Projected from a reference pathway through KEGG orthologs, so not all of it need apply to this organism.

## Interactions and regulation (reference wiring, genes placed by orthology)
  Key: -> activation, -| inhibition, => induced expression, =| repressed expression, --- binding, -+- dissociation, ..> indirect effect, -/- lost interaction, ... state change.
  Nitrogen is linked to manP (relation type not given)
  ptsH -> manP (phosphorylation)

## Genes
  ptsI_1 (Mal15_14110): Phosphoenolpyruvate-protein phosphotransferase [K08483; EC 2.7.3.9]
  ptsI_2 (Mal15_69710): Phosphoenolpyruvate-protein phosphotransferase [K08483; EC 2.7.3.9]
  Mal15_08610: putative fructose-like phosphotransferase system subunit EIIA [K02768; EC 2.7.1.202]
  ptsH (Mal15_69720): Phosphocarrier protein HPr [K08485]
  manP (Mal15_69730): PTS system mannose-specific EIIBCA component [K02806; EC 2.7.1.-]

This pathway is Phosphotransferase system (PTS) - Stieleria maiorica.
KEGG pathway smam02060
Class: Environmental Information Processing > Membrane transport
